Glutathione metabolism in unclassified Muribaculaceae (metagenomic species pangenome msp_1692)
Subsystem of Gut microbiome atlas model msp_1692, a genome-scale metabolic model of unclassified Muribaculaceae (metagenomic species pangenome msp_1692). It holds 4 reactions.
The model file names no subsystems; reactions are grouped by the subsystem or pathway that their identifiers have in BiGG, VMH, KEGG or MetaCyc, so a group may be only a fragment of its pathway.

- H2O + GSH ⇌ L-Glutamate + Cys-Gly in the cytosol. glutathione hydralase (periplasmic) (EC 2.3.2.2, 3.4.11.4), no gene assigned.
- H2O + Cys-Gly ⇌ Glycine + L-Cysteine in the cytosol. membrane alanyl aminopeptidase (EC 3.4.11.2, 3.4.11.1, 3.4.11.23, 3.4.13.3), no gene assigned.
- H2O + 2'-Deoxyribonucleoside diphosphate + Tryparedoxin disulfide → 2 H+ + Ribonucleoside diphosphate + Tryparedoxin in the cytosol. 2'-deoxyribonucleoside-diphosphate:tryparedoxin-disulfide (EC 1.17.4.1), no gene assigned.
- TSH + Ribonucleoside diphosphate → H2O + TSST + 2'-Deoxyribonucleoside diphosphate in the cytosol. 2'-deoxyribonucleoside-diphosphate:trypanothione-disulfide (EC 1.17.4.1), no gene assigned.